L-arabinan degradation in Aspergillus homomorphus CBS 101889

Class: Glycan metabolism. Proteins placed by automatic annotation (unreviewed entries).

Other members. Genes: BO97DRAFT_270243 (A0A395HGC1), BO97DRAFT_480382 (A0A395HN98), BO97DRAFT_459763 (A0A395HNL3), BO97DRAFT_406179 (A0A395HUR6), BO97DRAFT_478257 (A0A395HV88), BO97DRAFT_467402 (A0A395I9Y1)
